L-homocysteine biosynthesis in Anabarilius grahami

Class: Amino-acid biosynthesis. Proteins placed by automatic annotation (unreviewed entries).

Sub-pathway: L-homocysteine from S-adenosyl-L-homocysteine
Step 1 of 1: adenosylhomocysteinase (EC 3.13.2.1). Genes: DPX16_9135 (A0A3N0YFG7)
  S-adenosyl-L-homocysteine + H2O = L-homocysteine + adenosine [RHEA:21708]
